# Pyrimidine metabolism - Candidatus Protofrankia datiscae
KEGG pathway fsy00240
Organism: Candidatus Protofrankia datiscae (Prokaryotes > Bacteria > Actinomycetota > Protofrankia)
The steps and any description are KEGG's general ones. This genome's genes are matched to them by orthology.
Class: Metabolism > Nucleotide metabolism

## Pyrimidine ribonucleotide biosynthesis, UMP => UDP/UTP,CDP/CTP (module M00052, complete in this genome)
1) UMP <=> UDP. ATP + UMP <=> ADP + UDP (R00158, EC 2.7.4.22). Catalysed by uridylate kinase: FsymDg_3660.
2) UDP <=> UTP. ATP + UDP <=> ADP + UTP (R00156, EC 2.7.4.6). Catalysed by nucleoside-diphosphate kinase: FsymDg_1523.
3) UTP => CTP. ATP + UTP + Ammonia <=> ADP + Orthophosphate + CTP (R00571, EC 6.3.4.2). Catalysed by CTP synthase: FsymDg_3249. Alternatively: ATP + UTP + L-Glutamine + H2O <=> ADP + Orthophosphate + CTP + L-Glutamate (R00573, EC 6.3.4.2). Catalysed by CTP synthase: FsymDg_3249.
4) CTP <=> CDP. ATP + CDP <=> ADP + CTP (R00570, EC 2.7.4.6). Catalysed by nucleoside-diphosphate kinase: FsymDg_1523.

## De novo pyrimidine biosynthesis, glutamine (+ PRPP) => UMP (module M00051, partly present)
1) L-Glutamine => Carbamoyl phosphate. 2 ATP + L-Glutamine + HCO3- + H2O <=> 2 ADP + Orthophosphate + L-Glutamate + Carbamoyl phosphate (R00575, EC 6.3.5.5). Catalysed by carbamoyl-phosphate synthase large subunit: FsymDg_3315; carbamoyl-phosphate synthase small subunit: FsymDg_3316.
2) Carbamoyl phosphate => N-Carbamoyl-L-aspartate. Carbamoyl phosphate + L-Aspartate <=> Orthophosphate + N-Carbamoyl-L-aspartate (R01397, EC 2.1.3.2). Catalysed by aspartate carbamoyltransferase catalytic subunit: FsymDg_3318.
3) N-Carbamoyl-L-aspartate <=> (S)-Dihydroorotate. (S)-Dihydroorotate + H2O <=> N-Carbamoyl-L-aspartate (R01993, EC 3.5.2.3). Catalysed by dihydroorotase: FsymDg_3317.
4) (S)-Dihydroorotate <=> Orotate. (S)-Dihydroorotate + Fumarate <=> Orotate + Succinate (R01867, EC 1.3.98.1). Catalysed by dihydroorotate dehydrogenase (fumarate): FsymDg_0518.
5) Orotate + 5-Phospho-alpha-D-ribose 1-diphosphate <=> Orotidine 5'-phosphate. Orotidine 5'-phosphate + Diphosphate <=> Orotate + 5-Phospho-alpha-D-ribose 1-diphosphate (R01870, EC 2.4.2.10). Catalysed by orotate phosphoribosyltransferase: FsymDg_3985.
6) Orotidine 5'-phosphate => UMP. Orotidine 5'-phosphate <=> UMP + CO2 (R00965, EC 4.1.1.23). Catalysed by orotidine-5'-phosphate decarboxylase: FsymDg_3314.

## Pyrimidine deoxyribonucleotide biosynthesis, UDP => dTTP (module M00938, partly present)
1) UDP => dUDP. dUDP + Thioredoxin disulfide + H2O <=> Thioredoxin + UDP (R02018, EC 1.17.4.1). Catalysed by ribonucleoside-diphosphate reductase alpha chain: FsymDg_3598.
2) dUDP <=> dUTP. ATP + dUDP <=> ADP + dUTP (R02331, EC 2.7.4.6). Catalysed by nucleoside-diphosphate kinase: FsymDg_1523.
3) dUTP => dUMP. dUTP + H2O <=> dUMP + Diphosphate (R02100, EC 3.6.1.23). Catalysed by dUTP diphosphatase: FsymDg_1808.
4) dUMP => dTMP. 5,10-Methylenetetrahydrofolate + dUMP + NADPH + H+ <=> Tetrahydrofolate + dTMP + NADP+ (R06613, EC 2.1.1.148). Catalysed by thymidylate synthase (FAD): FsymDg_3627.
5) dTMP => dTDP. ATP + dTMP <=> ADP + dTDP (R02094, EC 2.7.4.9). Catalysed by dTMP kinase: FsymDg_1969, FsymDg_4341.
6) dTDP <=> dTTP. ATP + dTDP <=> ADP + dTTP (R02093, EC 2.7.4.6). Catalysed by nucleoside-diphosphate kinase: FsymDg_1523.

## Deoxyribonucleotide biosynthesis, ADP/GDP/CDP/UDP => dATP/dGTP/dCTP/dUTP (module M00053, partly present)
1) ADP => dADP. dADP + Thioredoxin disulfide + H2O <=> Thioredoxin + ADP (R02017, EC 1.17.4.1). Catalysed by ribonucleoside-diphosphate reductase alpha chain: FsymDg_3598.
2) dADP => dATP. ATP + dADP <=> ADP + dATP (R01137, EC 2.7.4.6). Catalysed by nucleoside-diphosphate kinase: FsymDg_1523.
3) New starting compound: GDP => dGDP. dGDP + Thioredoxin disulfide + H2O <=> GDP + Thioredoxin (R02019, EC 1.17.4.1). Catalysed by ribonucleoside-diphosphate reductase alpha chain: FsymDg_3598.
4) dGDP => dGTP. ATP + dGDP <=> ADP + dGTP (R01857, EC 2.7.4.6). Catalysed by nucleoside-diphosphate kinase: FsymDg_1523.
5) New starting compound: CDP => dCDP. dCDP + Thioredoxin disulfide + H2O <=> Thioredoxin + CDP (R02024, EC 1.17.4.1). Catalysed by ribonucleoside-diphosphate reductase alpha chain: FsymDg_3598.
6) dCDP <=> dCTP. ATP + dCDP <=> ADP + dCTP (R02326, EC 2.7.4.6). Catalysed by nucleoside-diphosphate kinase: FsymDg_1523.
7) New starting compound: UDP => dUDP. Reaction R02018 (FsymDg_3598), as in step 1 of module M00938.
8) dUDP <=> dUTP. Reaction R02331 (FsymDg_1523), as in step 2 of module M00938.

## Further reactions
* 3-Oxopropanoate => 3-Hydroxypropanoate. 3-Hydroxypropanoate + NADP+ <=> 3-Oxopropanoate + NADPH + H+ (R09289, EC 1.1.1.-). Catalysed by 3-hydroxypropanoate dehydrogenase: FsymDg_3250.
* Uracil => UMP. UMP + Diphosphate <=> Uracil + 5-Phospho-alpha-D-ribose 1-diphosphate (R00966, EC 2.4.2.9). Catalysed by uracil phosphoribosyltransferase: FsymDg_1008; pyrimidine operon attenuation protein / uracil phosphoribosyltransferase: FsymDg_3320.
* UMP => Uridine. UMP + H2O <=> Uridine + Orthophosphate (R00963, EC 3.1.3.5). Catalysed by 5'/3'-nucleotidase: FsymDg_4235.
* Uracil <=> Pseudouridine 5'-phosphate. Uracil + D-Ribose 5-phosphate <=> Pseudouridine 5'-phosphate + H2O (R01055, EC 4.2.1.70). Catalysed by pseudouridylate synthase: FsymDg_0616.
* dUMP => dUDP. ATP + dUMP <=> ADP + dUDP (R02098, EC 2.7.4.9). Catalysed by dTMP kinase: FsymDg_1969, FsymDg_4341.
* dUMP => Deoxyuridine. dUMP + H2O <=> Deoxyuridine + Orthophosphate (R02102, EC 3.1.3.5). Catalysed by 5'/3'-nucleotidase: FsymDg_4235.
* Deoxyuridine <=> Uracil. Deoxyuridine + Orthophosphate <=> Uracil + 2-Deoxy-D-ribose 1-phosphate (R02484, EC 2.4.2.4). Catalysed by thymidine phosphorylase: FsymDg_1002.
* dTMP => Thymidine. dTMP + H2O <=> Thymidine + Orthophosphate (R01569, EC 3.1.3.5). Catalysed by 5'/3'-nucleotidase: FsymDg_4235.
* Thymidine <=> Thymine + 2-Deoxy-D-ribose 1-phosphate. Thymidine + Orthophosphate <=> Thymine + 2-Deoxy-D-ribose 1-phosphate (R01570, EC 2.4.2.4). Catalysed by thymidine phosphorylase: FsymDg_1002.
* CMP => Cytidine. CMP + H2O <=> Cytidine + Orthophosphate (R00511, EC 3.1.3.5). Catalysed by 5'/3'-nucleotidase: FsymDg_4235.
* CMP <=> CDP. ATP + CMP <=> ADP + CDP (R00512, EC 2.7.4.25). Catalysed by CMP/dCMP kinase: FsymDg_1794.
* dCMP => Deoxycytidine. dCMP + H2O <=> Deoxycytidine + Orthophosphate (R01664, EC 3.1.3.5). Catalysed by 5'/3'-nucleotidase: FsymDg_4235.
* dCMP <=> dCDP. ATP + dCMP <=> ADP + dCDP (R01665, EC 2.7.4.25). Catalysed by CMP/dCMP kinase: FsymDg_1794.
* 2'-Deoxy-5-hydroxymethylcytidine-5'-diphosphate => 2'-Deoxy-5-hydroxymethylcytidine-5'-triphosphate. 2'-Deoxy-5-hydroxymethylcytidine-5'-diphosphate + ATP <=> 2'-Deoxy-5-hydroxymethylcytidine-5'-triphosphate + ADP (R00139, EC 2.7.4.6). Catalysed by nucleoside-diphosphate kinase: FsymDg_1523.
* Deoxycytidine => Deoxyuridine. Deoxycytidine + H2O <=> Deoxyuridine + Ammonia (R02485, EC 3.5.4.5). Catalysed by cytidine deaminase: FsymDg_1001.
* dCTP => dUTP. dCTP + H2O <=> dUTP + Ammonia (R02325, EC 3.5.4.13). Catalysed by dCTP deaminase: FsymDg_0628.
* Cytidine => Uridine. Cytidine + H2O <=> Uridine + Ammonia (R01878, EC 3.5.4.5). Catalysed by cytidine deaminase: FsymDg_1001.
* 3'-UMP => Uridine. 3'-UMP + H2O <=> Uridine + Orthophosphate (R01877, EC 3.1.3.6). Catalysed by 5'/3'-nucleotidase: FsymDg_4235.
* 3'-CMP => Cytidine. 3'-CMP + H2O <=> Cytidine + Orthophosphate (R02370, EC 3.1.3.6). Catalysed by 5'/3'-nucleotidase: FsymDg_4235.

## Modules complete in this genome
* Pyrimidine ribonucleotide biosynthesis, UMP => UDP/UTP,CDP/CTP (M00052)
